A KEGG organism pathway
Organism: Penicillium digitatum (Eukaryotes > Fungi > Ascomycetes > Eurotiomycetes)
Projected from a reference pathway through KEGG orthologs, so not all of it need apply to this organism.

[Reaction sequence 1 (genes listed for only part of it)]
1) (6Z,9Z,12Z,15Z,18Z,21Z)-Tetracosahexaenoyl-CoA => (2E,6Z,9Z,12Z,15Z,18Z,21Z)-Tetracosaheptaenoyl-CoA. (6Z,9Z,12Z,15Z,18Z,21Z)-Tetracosahexaenoyl-CoA + Oxygen <=> (2E,6Z,9Z,12Z,15Z,18Z,21Z)-Tetracosaheptaenoyl-CoA + Hydrogen peroxide (R07934, EC 1.3.3.6). Catalysed by acyl-CoA oxidase: PDIP_47340.
2) (2E,6Z,9Z,12Z,15Z,18Z,21Z)-Tetracosaheptaenoyl-CoA => (3R,6Z,9Z,12Z,15Z,18Z,21Z)-3-Hydroxytetracosahexaenoyl-CoA. Reaction R07935. No gene is listed for this step.
3) (3R,6Z,9Z,12Z,15Z,18Z,21Z)-3-Hydroxytetracosahexaenoyl-CoA => (6Z,9Z,12Z,15Z,18Z,21Z)-3-Oxotetracosahexaenoyl-CoA. Reaction R07936. No gene is listed for this step.
4) (6Z,9Z,12Z,15Z,18Z,21Z)-3-Oxotetracosahexaenoyl-CoA => (4Z,7Z,10Z,13Z,16Z,19Z)-Docosahexaenoyl-CoA. (4Z,7Z,10Z,13Z,16Z,19Z)-Docosahexaenoyl-CoA + Acetyl-CoA <=> CoA + (6Z,9Z,12Z,15Z,18Z,21Z)-3-Oxotetracosahexaenoyl-CoA (R07937, EC 2.3.1.16, 2.3.1.176). Catalysed by acetyl-CoA acyltransferase 1: PDIP_10850, PDIP_26950, PDIP_33280, PDIP_82640; sterol carrier protein 2: PDIP_14030.
5) New starting compound: (6Z,9Z,12Z,15Z,18Z)-Tetracosapentaenoyl-CoA => (2E,6Z,9Z,12Z,15Z,18Z)-Tetracosahexaenoyl-CoA. (6Z,9Z,12Z,15Z,18Z)-Tetracosapentaenoyl-CoA + Oxygen <=> (2E,6Z,9Z,12Z,15Z,18Z)-Tetracosahexaenoyl-CoA + Hydrogen peroxide (R07950, EC 1.3.3.6). Catalysed by acyl-CoA oxidase: PDIP_47340.
6) (2E,6Z,9Z,12Z,15Z,18Z)-Tetracosahexaenoyl-CoA => (3R,6Z,9Z,12Z,15Z,18Z)-3-Hydroxytetracosapentaenoyl-CoA. Reaction R07951. No gene is listed for this step.
7) (3R,6Z,9Z,12Z,15Z,18Z)-3-Hydroxytetracosapentaenoyl-CoA => (6Z,9Z,12Z,15Z,18Z)-3-Oxotetracosapentaenoyl-CoA. Reaction R07952. No gene is listed for this step.
8) (6Z,9Z,12Z,15Z,18Z)-3-Oxotetracosapentaenoyl-CoA => (4Z,7Z,10Z,13Z,16Z)-Docosapentaenoyl-CoA. (4Z,7Z,10Z,13Z,16Z)-Docosapentaenoyl-CoA + Acetyl-CoA <=> CoA + (6Z,9Z,12Z,15Z,18Z)-3-Oxotetracosapentaenoyl-CoA (R07953, EC 2.3.1.16, 2.3.1.176). Catalysed by acetyl-CoA acyltransferase 1: PDIP_10850, PDIP_26950, PDIP_33280, PDIP_82640; sterol carrier protein 2: PDIP_14030.

[Further reactions]
* Palmitoyl-CoA => 3-Oxostearoyl-CoA + CO2 + CoA. Malonyl-CoA + Palmitoyl-CoA <=> 3-Oxostearoyl-CoA + CoA + CO2 (R07758, EC 2.3.1.199). Catalysed by fatty acid elongase 3: PDIP_51140.
* 3-Oxostearoyl-CoA + NADPH + H+ => NADP+ + 3-Hydroxyoctadecanoyl-CoA. 3-Oxostearoyl-CoA + NADPH + H+ <=> 3-Hydroxyoctadecanoyl-CoA + NADP+ (R07759, EC 1.1.1.330). Catalysed by 17beta-estradiol 17-dehydrogenase / very-long-chain 3-oxoacyl-CoA reductase: PDIP_11300, PDIP_16430.
* 3-Hydroxyoctadecanoyl-CoA => (2E)-Octadecenoyl-CoA. 3-Hydroxyoctadecanoyl-CoA <=> (2E)-Octadecenoyl-CoA + H2O (R07760, EC 4.2.1.134). Catalysed by very-long-chain (3R)-3-hydroxyacyl-CoA dehydratase: PDIP_25110.
* NADPH + H+ + (2E)-Octadecenoyl-CoA => Stearoyl-CoA. (2E)-Octadecenoyl-CoA + NADPH + H+ <=> Stearoyl-CoA + NADP+ (R07761, EC 1.3.1.93). Catalysed by very-long-chain enoyl-CoA reductase: PDIP_33130.
* Stearoyl-CoA => Oleoyl-CoA. Stearoyl-CoA + 2 Ferrocytochrome b5 + Oxygen + 2 H+ <=> Oleoyl-CoA + 2 Ferricytochrome b5 + 2 H2O (R02222, EC 1.14.19.1). Catalysed by stearoyl-CoA desaturase (Delta-9 desaturase): PDIP_22960, PDIP_23440.
* Links Oleoyl-CoA and Linoleoyl-CoA. Oleoyl-CoA + 2 Ferrocytochrome b5 + Oxygen + 2 H+ <=> Linoleoyl-CoA + 2 Ferricytochrome b5 + 2 H2O (R11043, EC 1.14.19.6). Catalysed by omega-6 fatty acid desaturase / acyl-lipid omega-6 desaturase (Delta-12 desaturase): PDIP_27200.
* Links Linoleoyl-CoA and (9Z,12Z,15Z)-Octadecatrienoyl-CoA. Linoleoyl-CoA + 2 Ferrocytochrome b5 + Oxygen + 2 H+ <=> (9Z,12Z,15Z)-Octadecatrienoyl-CoA + 2 Ferricytochrome b5 + 2 H2O (R12205, EC 1.14.19.-). Catalysed by bifunctional Delta-12/omega-3 fatty acid desaturase: PDIP_61260.
* Palmitoyl-CoA => Palmitoleoyl-CoA. Palmitoyl-CoA + 2 Ferrocytochrome b5 + Oxygen + 2 H+ <=> Palmitoleoyl-CoA + 2 Ferricytochrome b5 + 2 H2O (R12173, EC 1.14.19.1). Catalysed by stearoyl-CoA desaturase (Delta-9 desaturase): PDIP_22960, PDIP_23440.

Name of this pathway: Biosynthesis of unsaturated fatty acids - Penicillium digitatum
KEGG pathway pdp01040
Class: Metabolism > Lipid metabolism

[Modules complete in this genome]
* Fatty acid elongation in endoplasmic reticulum (M00415)
